Pyrimidine salvage in Mangrovibacillus cuniculi R1DC41

Genome GCF_015482585.1 (Bacilli); 9 of 11 orthologous groups present.

- Cdd, Cytidine deaminase (COG0295; EC 3.5.4.5): G8O30_RS08090 (WP_239671588.1, 131 aa)
- Upp, Uracil phosphoribosyltransferase (COG0035; EC 2.4.2.9): G8O30_RS12485 (WP_239672386.1, 209 aa)
- PyrR, Uracil phosphoribosyltransferase (COG2065; EC 2.4.2.9): G8O30_RS04540 (WP_239673802.1, 180 aa)
- Udk, Uridine kinase (COG0572; EC 2.7.1.48): G8O30_RS08440 (WP_239671654.1, 211 aa)
- DeoA, Thymidine phosphorylase (COG0213; EC 2.4.2.4): G8O30_RS07195 (WP_239674294.1, 433 aa)
- NrdB, Ribonucleotide reductase beta subunit (COG0208; EC 1.17.4.1): G8O30_RS12010 (WP_239672295.1, 344 aa)
- NrdA, Ribonucleotide reductase alpha subunit (COG0209; EC 1.17.4.1): G8O30_RS07680 (WP_239674383.1, 842 aa), G8O30_RS12005 (WP_239672294.1, 754 aa)
- Tdk, Thymidine kinase (COG1435; EC 2.7.1.21): G8O30_RS12555 (WP_239672400.1, 206 aa)
- URH1, Pyrimidine-specific ribonucleoside hydrolase (COG1957; EC 3.2.2.8): G8O30_RS06420 (WP_239674148.1, 317 aa), G8O30_RS11840 (WP_239672262.1, 313 aa)
Not found in this genome: SsnA (COG0402), Udp (COG2820)
